One subsystem of EMBL GEMs Defluviimonas alba cai42, a genome-scale metabolic model of Defluviimonas alba cai42: 19 reactions and 23 genes.
The model file names no subsystems; reactions are grouped by the subsystem or pathway that their identifiers have in BiGG, VMH, KEGG or MetaCyc, so a group may be only a fragment of its pathway.

1. Enolase, EC 4.2.1.11
   D-Glycerate 2-phosphate <=> H2O + Phosphoenolpyruvate  (cytosol)
   Genes: WP_066812120.1

2. Pyruvate kinase, EC 2.7.1.40
   ADP + H+ + Phosphoenolpyruvate => ATP + Pyruvate  (cytosol)
   Genes: WP_066813600.1 or WP_066815441.1

3. L-lactate dehydrogenase, EC 1.1.1.27
   L-Lactate + NAD+ <=> H+ + NADH + Pyruvate  (cytosol)
   Genes: WP_066811542.1

4. Fructose-bisphosphate aldolase, EC 4.1.2.13
   D-Fructose 1,6-bisphosphate <=> Dihydroxyacetone phosphate + Glyceraldehyde 3-phosphate  (cytosol)
   Genes: WP_066808746.1 or WP_066813912.1

5. Triose-phosphate isomerase, EC 5.3.1.1
   Dihydroxyacetone phosphate <=> Glyceraldehyde 3-phosphate  (cytosol)
   Genes: WP_066812111.1 or WP_066818284.1

6. Glyceraldehyde-3-phosphate dehydrogenase, EC 1.2.1.59
   Glyceraldehyde 3-phosphate + NAD+ + Phosphate <=> 3-Phospho-D-glyceroyl phosphate + H+ + NADH  (cytosol)
   Genes: WP_066812276.1 or WP_066818288.1

7. Glyceraldehyde-3-phosphate dehydrogenase (NAD(P)+) (phosphorylating), EC 1.2.1.59
   3-Phospho-D-glyceroyl phosphate + H+ + NADPH => Glyceraldehyde 3-phosphate + NADP+ + Phosphate  (cytosol)
   Genes: WP_066812276.1

8. Phosphoglycerate kinase, EC 2.7.2.3
   3-Phospho-D-glycerate + ATP <=> 3-Phospho-D-glyceroyl phosphate + ADP  (cytosol)
   Genes: WP_066812111.1

9. Fructose-bisphosphatase, EC 3.1.3.11
   D-Fructose 1,6-bisphosphate + H2O => D-Fructose 6-phosphate + Phosphate  (cytosol)
   Genes: WP_066814054.1 or WP_084739405.1

10. Glucose-6-phosphate isomerase, EC 5.3.1.9
   D-Glucose 6-phosphate <=> D-Fructose 6-phosphate  (cytosol)
   Genes: WP_066813668.1

11. Hexokinase (D-glucose:ATP), EC 2.7.1.2
   ATP + D-Glucose => ADP + D-Glucose 6-phosphate + H+  (cytosol)
   Genes: WP_066811677.1 or WP_066815216.1

12. PEPCK re, EC 4.1.1.32
   GTP + Oxaloacetate => CO2 + GDP + Phosphoenolpyruvate  (cytosol)
   Genes: WP_066818082.1

13. Phosphoglycerate mutase, EC 5.4.2.12
   D-Glycerate 2-phosphate <=> 3-Phospho-D-glycerate  (cytosol)
   Genes: WP_066808407.1 or WP_066808580.1

14. 1,4-alpha-glucan branching enzyme (glycogen -> bglycogen), EC 2.4.1.18
   Glycogen => Branching glycogen  (cytosol)
   Genes: WP_066817570.1

15. Glycogen phosphorylase, EC 2.4.1.1
   Branching glycogen + Phosphate => D-Glucose 1-phosphate  (cytosol)
   Genes: WP_066817574.1

16. Glucose-1-phosphate adenylyltransferase, EC 2.7.7.27
   ATP + D-Glucose 1-phosphate + H+ => ADPglucose + Diphosphate  (cytosol)
   Genes: WP_066817567.1

17. Glycogen synthase (ADPGlc), EC 2.4.1.21
   ADPglucose => ADP + Glycogen + H+  (cytosol)
   Genes: WP_066817564.1

18. Glycogen phosphorylase
   Glycogen + Phosphate => D-Glucose 1-phosphate  (cytosol)
   Genes: WP_066817574.1

19. Glycogen debranching enzyme (bglycogen -> glycogen), EC 2.4.1.18
   Branching glycogen => Glycogen  (cytosol)
   Genes: WP_066811705.1

Subsystem: Glycolysis / Gluconeogenesis